Organism: Ralstonia pseudosolanacearum GMI1000. Proteins placed by automatic annotation (unreviewed entries).

Member: 6-carboxytetrahydropterin synthase (EC 4.1.2.50). Genes: RSc1450 (Q8XZF1)
  7,8-dihydroneopterin 3'-triphosphate + H2O = 6-carboxy-5,6,7,8-tetrahydropterin + triphosphate + acetaldehyde + 2 H(+) [RHEA:27966]
Member: 7-carboxy-7-deazaguanine synthase (EC 4.3.99.3). Genes: queE (RSc1449, Q8XZF2)
  6-carboxy-5,6,7,8-tetrahydropterin + H(+) = 7-carboxy-7-carbaguanine + NH4(+) [RHEA:27974]

Pathway: 7-cyano-7-deazaguanine biosynthesis (purine metabolism) in Ralstonia pseudosolanacearum GMI1000.
